Valine, leucine, and isoleucine metabolism in Pontibacter korlensis X14 1T
Subsystem of EMBL GEMs Pontibacter korlensis X14 1T, a genome-scale metabolic model of Pontibacter korlensis X14 1T. It holds 20 reactions and 15 genes.
The model file names no subsystems; reactions are grouped by the subsystem or pathway that their identifiers have in BiGG, VMH, KEGG or MetaCyc, so a group may be only a fragment of its pathway.

1. 3-hydroxyisobutyryl-CoA hydrolase (3HBCOAHL), EC 3.1.2.4
   H2O + (S)-3-Hydroxyisobutyryl-CoA => CoA + H+ + 3-Hydroxy-2-methylpropanoate  (cytosol)

2. Acetolactate synthase (ACLS), EC 2.2.1.6
   H+ + 2 Pyruvate => (S)-2-Acetolactate + CO2  (cytosol)
   Genes: WP_046311512.1 and WP_046311513.1

3. Ketol-acid reductoisomerase (2,3-dihydroxy-3-methylbutanoate) (KARA1), EC 1.1.1.86
   (R)-2,3-Dihydroxy-3-methylbutanoate + NADP+ <=> (S)-2-Acetolactate + H+ + NADPH  (cytosol)

4. Acyl CoA dehydrogenase  isobutyryl CoA (ACOADH2), EC 1.3.99.2
   O2 + 2 Isobutyryl-CoA => 2 H2O + 2 2-Methylprop-2-enoyl-CoA  (cytosol)
   Genes: WP_046309342.1 or WP_046310119.1

5. Dihydroxy-acid dehydratase (2,3-dihydroxy-3-methylbutanoate) (DHAD1), EC 4.2.1.9
   (R)-2,3-Dihydroxy-3-methylbutanoate => 3-Methyl-2-oxobutanoate + H2O  (cytosol)
   Genes: WP_046311510.1 or WP_071843119.1

6. 2-isopropylmalate synthase (IPPS), EC 2.3.3.13
   3-Methyl-2-oxobutanoate + Acetyl-CoA + H2O => 3-Carboxy-3-hydroxy-4-methylpentanoate + CoA + H+  (cytosol)
   Genes: WP_052738927.1

7. 2-isopropylmalate hydratase (IPPMIb), EC 4.2.1.33
   2-Isopropylmaleate + H2O <=> 3-Carboxy-3-hydroxy-4-methylpentanoate  (cytosol)
   Genes: WP_046312348.1 or (WP_046312348.1 and WP_046312349.1)

8. Valine dehydrogenase (VALDHr), EC 1.4.1.23, 1.4.1.9
   H2O + NAD+ + L-Valine <=> 3-Methyl-2-oxobutanoate + H+ + NADH + Ammonium  (cytosol)
   Genes: WP_046309891.1

9. Valine transaminase (VALTA), EC 2.6.1.6
   2-Oxoglutarate + L-Valine <=> 3-Methyl-2-oxobutanoate + L-Glutamate  (cytosol)
   Genes: WP_046310489.1 or WP_046311507.1 or WP_046311508.1

10. Isoleucine transaminase (ILETA), EC 2.6.1.42
   2-Oxoglutarate + L-Isoleucine <=> (S)-3-Methyl-2-oxopentanoate + L-Glutamate  (cytosol)
   Genes: WP_046310489.1 or WP_046311507.1 or WP_046311508.1

11. Leucine transaminase (LEUTA), EC 2.6.1.67
   2-Oxoglutarate + L-Leucine <=> 4-Methyl-2-oxopentanoate + L-Glutamate  (cytosol)
   Genes: WP_046310489.1 or WP_046311507.1

12. Leucine transaminase (irreversible) (LEUTAi), EC 2.6.1.67
   4-Methyl-2-oxopentanoate + L-Glutamate => 2-Oxoglutarate + L-Leucine  (cytosol)
   Genes: WP_046311508.1

13. L leucine dehydrogenase (LLEUDr), EC 1.4.1.9
   H2O + L-Leucine + NAD+ <=> 4-Methyl-2-oxopentanoate + H+ + NADH + Ammonium  (cytosol)
   Genes: WP_046309891.1

14. 3-isopropylmalate dehydrogenase (IPMD), EC 1.1.1.85
   3-Carboxy-2-hydroxy-4-methylpentanoate + NAD+ => 3-Carboxy-4-methyl-2-oxopentanoate + H+ + NADH  (cytosol)
   Genes: WP_046312350.1

15. 2-Oxo-4-methyl-3-carboxypentanoate decarboxylation (OMCDC), EC 1.1.1.85
   3-Carboxy-4-methyl-2-oxopentanoate + H+ => 4-Methyl-2-oxopentanoate + CO2  (cytosol)
   Genes: none (spontaneous)

16. 3-isopropylmalate dehydratase (IPPMIa), EC 4.2.1.33
   3-Carboxy-2-hydroxy-4-methylpentanoate <=> 2-Isopropylmaleate + H2O  (cytosol)
   Genes: WP_046312348.1 or (WP_046312348.1 and WP_046312349.1)

17. L-threonine deaminase (THRD_L), EC 4.3.1.19
   L-Threonine => 2-Oxobutanoate + Ammonium  (cytosol)
   Genes: WP_046314502.1

18. 2-aceto-2-hydroxybutanoate synthase (ACHBS), EC 2.2.1.6
   2-Oxobutanoate + H+ + Pyruvate => (S)-2-Aceto-2-hydroxybutanoate + CO2  (cytosol)
   Genes: WP_046311512.1 and WP_046311513.1

19. Ketol-acid reductoisomerase (2-Acetolactate) (KARA2), EC 1.1.1.86
   (S)-2-Aceto-2-hydroxybutanoate + H+ + NADPH <=> (R)-2,3-Dihydroxy-3-methylpentanoate + NADP+  (cytosol)

20. Dihydroxy-acid dehydratase (2,3-dihydroxy-3-methylpentanoate) (DHAD2), EC 4.2.1.9
   (R)-2,3-Dihydroxy-3-methylpentanoate => (S)-3-Methyl-2-oxopentanoate + H2O  (cytosol)
   Genes: WP_046311510.1 or WP_071843119.1

Genes: WP_046311512.1, WP_046311513.1, WP_046309342.1, WP_046310119.1, WP_046311510.1, WP_071843119.1, WP_046310489.1, WP_046311507.1, WP_046311508.1, WP_046312350.1, WP_046312348.1, WP_046312349.1, WP_052738927.1, WP_046309891.1, WP_046314502.1